EMBL GEMs Microbacterium oxydans BEL4b: Histidine metabolism
Organism: Microbacterium oxydans BEL4b
13 reactions and 14 genes.
The model file names no subsystems; reactions are grouped by the subsystem or pathway that their identifiers have in BiGG, VMH, KEGG or MetaCyc, so a group may be only a fragment of its pathway.

1. Phosphoribosylpyrophosphate synthetase (PRPPS), EC 2.7.6.1
   ATP + Alpha-D-Ribose 5-phosphate <=> AMP + H+ + 5-Phospho-alpha-D-ribose 1-diphosphate  (cytosol)
   Genes: WP_045279710.1

2. ATP phosphoribosyltransferase (ATPPRT), EC 2.4.2.17
   ATP + 5-Phospho-alpha-D-ribose 1-diphosphate => Diphosphate + 1-(5-Phosphoribosyl)-ATP  (cytosol)
   Genes: WP_045280270.1

3. Phosphoribosyl-ATP pyrophosphatase (PRATPP), EC 3.6.1.31
   H2O + 1-(5-Phosphoribosyl)-ATP => H+ + Diphosphate + 1-(5-Phosphoribosyl)-AMP  (cytosol)
   Genes: WP_045280269.1

4. Phosphoribosyl-AMP cyclohydrolase (PRAMPC), EC 3.5.4.19
   H2O + 1-(5-Phosphoribosyl)-AMP => 1-(5-Phosphoribosyl)-5-[(5-phosphoribosylamino)methylideneamino]imidazole-4-carboxamide  (cytosol)
   Genes: WP_045280272.1

5. 1-(5-phosphoribosyl)-5-[(5-phosphoribosylamino)methylideneamino)imidazole-4-carboxamide isomerase (PRMICI), EC 5.3.1.16
   1-(5-Phosphoribosyl)-5-[(5-phosphoribosylamino)methylideneamino]imidazole-4-carboxamide <=> 5-[(5-phospho-1-deoxyribulos-1-ylamino)methylideneamino]-1-(5-phosphoribosyl)imidazole-4-carboxamide  (cytosol)
   Genes: WP_045279798.1

6. Imidazole-glycerol-3-phosphate synthase (IG3PS), EC 4.1.3.-
   L-Glutamine + 5-[(5-phospho-1-deoxyribulos-1-ylamino)methylideneamino]-1-(5-phosphoribosyl)imidazole-4-carboxamide => 5-Amino-1-(5-Phospho-D-ribosyl)imidazole-4-carboxamide + D-erythro-1-(Imidazol-4-yl)glycerol 3-phosphate + L-Glutamate + H+  (cytosol)
   Genes: WP_045280271.1

7. Imidazoleglycerol-phosphate dehydratase (IGPDH), EC 4.2.1.19
   D-erythro-1-(Imidazol-4-yl)glycerol 3-phosphate => H2O + 3-(Imidazol-4-yl)-2-oxopropyl phosphate  (cytosol)
   Genes: WP_045279795.1

8. Histidinol-phosphate transaminase (HSTPT), EC 2.6.1.9
   L-Glutamate + 3-(Imidazol-4-yl)-2-oxopropyl phosphate => 2-Oxoglutarate + L-Histidinol phosphate  (cytosol)
   Genes: WP_045279680.1 or WP_045279885.1

9. Histidinol-phosphatase (HISTP), EC 3.1.3.15
   H2O + L-Histidinol phosphate => L-Histidinol + Phosphate  (cytosol)
   Genes: WP_045279425.1

10. Histidinol dehydrogenase (HISTD), EC 1.1.1.23
   H2O + L-Histidinol + 2 NAD+ => 3 H+ + L-Histidine + 2 NADH  (cytosol)
   Genes: WP_045279969.1

11. Histidase r (HISDr), EC 4.3.1.3
   L-Histidine => Ammonium + Urocanate  (cytosol)
   Genes: WP_045277453.1

12. Urocanase (URCN), EC 4.2.1.49
   H2O + Urocanate => 4-Imidazolone-5-propanoate  (cytosol)
   Genes: WP_045277452.1

13. Imidazolonepropionase (IZPN), EC 3.5.2.7
   H2O + 4-Imidazolone-5-propanoate => H+ + N-Formimidoyl-L-glutamate  (cytosol)
   Genes: WP_045278319.1